Organism: Tarenaya hassleriana
Source: MapMan bin assignment (PLAZA 5.0)

Genes assigned to this bin (9):
THA.LOC104820686, THA.LOC104811802, THA.LOC104803505, THA.LOC104821736, THA.LOC104821443, THA.LOC104813528, THA.LOC104802778, THA.LOC104819913, THA.LOC104812149

MapMan bin: External stimuli response > pathogen > defense mechanisms > systemic acquired resistance (SAR) > regulatory protein (CBP60/SARD)
Identifier: 26.9.3.1.4
Parent bin: External stimuli response > pathogen > defense mechanisms > systemic acquired resistance (SAR)
